# Cell division > cell cycle organisation > sister chromatid separation

Organism: Physcomitrium patens
Source: MapMan bin assignment (MapMan store resource 542)

Cell division > cell cycle organisation > sister chromatid separation > cohesin regulator complex (6):
pp3c12_10030v3.1, pp3c24_13420v3.1, pp3c3_26738v3.1, pp3c6_2600v3.1, pp3c6_2850v3.1, pp3c9_5570v3.1

Cell division > cell cycle organisation > sister chromatid separation > cohesin loading (4):
- pp3c26_4960v3.1
- pp3c10_12710v3.1
- pp3c15_14600v3.1
- pp3c24_4600v3.1

Cell division > cell cycle organisation > sister chromatid separation > cohesin establishment (6):
- pp3c10_24900v3.1
- pp3c20_23000v3.1
- pp3c9_20349v3.1
- pp3c23_10270v3.1
- pp3c9_20340v3.1
- pp3c11_11100v3.1

Cell division > cell cycle organisation > sister chromatid separation > cohesin dissociation (3):
pp3c24_250v3.1 pp3c23_6670v3.1 pp3c8_2900v3.1

Cell division > cell cycle organisation > sister chromatid separation > spindle assembly checkpoint machinery (13):
pp3c11_23580v3.1 pp3c12_14410v3.1 pp3c12_8350v3.1 pp3c13_19570v3.1 pp3c16_20900v3.1 pp3c17_20400v3.1 pp3c18_21020v3.1 pp3c20_12130v3.1 pp3c20_12860v3.1 pp3c24_5040v3.1 pp3c4_13910v3.1 pp3c6_320v3.1 pp3c7_2520v3.1

Cell division > cell cycle organisation > sister chromatid separation > meiosis II spindle orientation (2):
- pp3c16_5970v3.1
- pp3c27_1110v3.1

Identifier: 13.2.5
Parent bin: Cell division > cell cycle organisation
Child terms with annotated genes: Cell division > cell cycle organisation > sister chromatid separation > cohesin regulator complex (6); Cell division > cell cycle organisation > sister chromatid separation > cohesin loading (4); Cell division > cell cycle organisation > sister chromatid separation > cohesin establishment (6); Cell division > cell cycle organisation > sister chromatid separation > cohesin dissociation (3); Cell division > cell cycle organisation > sister chromatid separation > spindle assembly checkpoint machinery (13); Cell division > cell cycle organisation > sister chromatid separation > meiosis II spindle orientation (2)
